Amino acid metabolism > amino acid degradation > branched-chain amino acids
Spirodela polyrhiza, MapMan bin assignment (MapMan store resource 545)

Identifier: 4.6.7
Parent bin: Amino acid metabolism > amino acid degradation
Child terms with annotated genes: Amino acid metabolism > amino acid degradation > branched-chain amino acids > branched-chain aminotransferase (BCAT) (2); Amino acid metabolism > amino acid degradation > branched-chain amino acids > branched-chain alpha-keto acid dehydrogenase complex (4); Amino acid metabolism > amino acid degradation > branched-chain amino acids > isovaleryl-CoA-dehydrogenase (IVDH) (1); Amino acid metabolism > amino acid degradation > branched-chain amino acids > 3-hydroxyisobutyryl-CoA hydrolase (CHY) (1); Amino acid metabolism > amino acid degradation > branched-chain amino acids > leucine (4); Amino acid metabolism > amino acid degradation > branched-chain amino acids > valine (1); Amino acid metabolism > amino acid degradation > branched-chain amino acids > acyl-CoA dehydrogenase oxidation (4)

Amino acid metabolism > amino acid degradation > branched-chain amino acids > branched-chain aminotransferase (BCAT) (2):
spipo3g0109300, spipo9g0024600

Amino acid metabolism > amino acid degradation > branched-chain amino acids > branched-chain alpha-keto acid dehydrogenase complex (4):
- spipo22g0014600
- spipo2g0011400
- spipo6g0029900
- spipo4g0096000

Amino acid metabolism > amino acid degradation > branched-chain amino acids > isovaleryl-CoA-dehydrogenase (IVDH) (1):
- spipo29g0018500

Amino acid metabolism > amino acid degradation > branched-chain amino acids > 3-hydroxyisobutyryl-CoA hydrolase (CHY) (1):
spipo11g0009000

Amino acid metabolism > amino acid degradation > branched-chain amino acids > leucine (4):
spipo1g0113300, spipo2g0015700, spipo4g0008700, spipo6g0052400

Amino acid metabolism > amino acid degradation > branched-chain amino acids > valine (1):
- spipo0g0060300

Amino acid metabolism > amino acid degradation > branched-chain amino acids > acyl-CoA dehydrogenase oxidation (4):
spipo1g0110400, spipo3g0038200, spipo1g0023300, spipo0g0179100
